Clusters of the STRING functional association network
Organism: Strongylocentrotus purpuratus

Regulation of Rab protein signal transduction, and Myosin V binding: W4X9P5_STRPU, W4YIL9_STRPU, W4YYC9_STRPU, W4Z9L3_STRPU, W4ZFR4_STRPU
Mixed, incl. Leishmanolysin, and Regulation of autophagosome assembly: W4XAM4_STRPU, W4XD47_STRPU, W4XFF3_STRPU, W4XFT9_STRPU, W4XLE3_STRPU, W4XVA6_STRPU, W4Y0M1_STRPU, W4Y515_STRPU, W4Y6L4_STRPU, W4Y876_STRPU, W4YB69_STRPU, W4YD02_STRPU, W4YD03_STRPU, W4YM84_STRPU, Rab8, W4YPL8_STRPU, W4YR72_STRPU, W4Z3I1_STRPU, W4Z4V3_STRPU, W4Z854_STRPU, W4Z9Q5_STRPU, W4ZBL3_STRPU, W4ZE36_STRPU, W4ZK04_STRPU
Mixed, incl. Leishmanolysin, and C9orf72-like protein family: W4XFF3_STRPU, W4XFT9_STRPU, W4Y0M1_STRPU, W4Y6L4_STRPU, W4YB69_STRPU, W4YD02_STRPU, Rab8, W4YPL8_STRPU, W4Z4V3_STRPU, W4Z9Q5_STRPU, W4ZBL3_STRPU, W4ZK04_STRPU
C9orf72-like protein family, and Positive regulation of autophagosome maturation: W4XFT9_STRPU, W4YB69_STRPU, Rab8, W4YPL8_STRPU, W4Z4V3_STRPU, W4ZK04_STRPU
Leishmanolysin, and Metalloprotease: W4XFF3_STRPU, W4Y0M1_STRPU, W4Y6L4_STRPU, W4YD02_STRPU, W4Z9Q5_STRPU
Mixed, incl. SAGA-type complex, and FAT domain: W4X9T3_STRPU, W4XAH6_STRPU, W4XBW5_STRPU, W4XBX4_STRPU, W4XDE6_STRPU, W4XPI4_STRPU, W4XS74_STRPU, W4XT30_STRPU, W4XXY0_STRPU, W4Y2Q9_STRPU, W4Y881_STRPU, W4YCT1_STRPU, W4YE17_STRPU, W4YEV0_STRPU, W4YEY7_STRPU, W4YG85_STRPU, W4YTM0_STRPU, W4YUM1_STRPU, W4YUW4_STRPU, W4Z3R6_STRPU, W4Z4G7_STRPU, W4Z7A5_STRPU, W4Z7R4_STRPU, W4Z920_STRPU, W4Z997_STRPU, W4ZER9_STRPU, W4ZIN9_STRPU, W4ZJW3_STRPU
Mixed, incl. Synapse assembly, and Serine/threonine phosphatases, family 2C, catalytic domain: W4XD47_STRPU, W4XLE3_STRPU, W4XVA6_STRPU, W4YR72_STRPU, W4ZE36_STRPU
Mixed, incl. Activation of GTPase activity, and Peptide secretion: W4XG68_STRPU, W4XGG9_STRPU, W4XHF4_STRPU, W4XHF5_STRPU, W4XPC1_STRPU, W4XRR6_STRPU, W4XT60_STRPU, W4XUX8_STRPU, W4Y8A7_STRPU, W4Y970_STRPU, W4Y971_STRPU, W4Y9U9_STRPU, W4YBV3_STRPU, W4YMN7_STRPU, W4YN86_STRPU, W4YV38_STRPU, W4YZR0_STRPU, W4Z1A7_STRPU, W4Z4U5_STRPU, W4Z552_STRPU, W4Z608_STRPU, W4Z6Q3_STRPU, W4ZAY3_STRPU, W4ZD06_STRPU, W4ZDF9_STRPU, W4ZE67_STRPU, W4ZED9_STRPU, W4ZH85_STRPU, W4ZHP9_STRPU, W4ZJ37_STRPU, W4ZJ85_STRPU
Mixed, incl. Peptide secretion, and Domain involved in Ras-like GTPase signaling: W4XGG9_STRPU, W4XPC1_STRPU, W4XRR6_STRPU, W4XUX8_STRPU, W4Y8A7_STRPU, W4Y970_STRPU, W4Y971_STRPU, W4Y9U9_STRPU, W4YBV3_STRPU, W4YMN7_STRPU, W4YZR0_STRPU, W4Z4U5_STRPU, W4Z552_STRPU, W4Z6Q3_STRPU, W4ZAY3_STRPU, W4ZDF9_STRPU, W4ZHP9_STRPU, W4ZJ85_STRPU
Peptide secretion, and Dyggve-Melchior-Clausen syndrome protein: W4XGG9_STRPU, W4XRR6_STRPU, W4XUX8_STRPU, W4Y8A7_STRPU, W4YBV3_STRPU, W4YMN7_STRPU, W4Z4U5_STRPU, W4Z552_STRPU, W4Z6Q3_STRPU, W4ZAY3_STRPU
Dyggve-Melchior-Clausen syndrome protein, and Arfaptin-like domain: W4XRR6_STRPU, W4XUX8_STRPU, W4YMN7_STRPU, W4Z4U5_STRPU, W4Z6Q3_STRPU
Peptide secretion: W4XGG9_STRPU, W4Y8A7_STRPU, W4YBV3_STRPU, W4Z552_STRPU, W4ZAY3_STRPU
SAGA-type complex, and FAT domain: W4XAH6_STRPU, W4XBW5_STRPU, W4XBX4_STRPU, W4XDE6_STRPU, W4XPI4_STRPU, W4XS74_STRPU, W4XT30_STRPU, W4XXY0_STRPU, W4Y881_STRPU, W4YCT1_STRPU, W4YE17_STRPU, W4YEV0_STRPU, W4YEY7_STRPU, W4YUM1_STRPU, W4YUW4_STRPU, W4Z3R6_STRPU, W4Z7A5_STRPU, W4Z7R4_STRPU, W4Z920_STRPU, W4Z997_STRPU, W4ZIN9_STRPU, W4ZJW3_STRPU
Domain involved in Ras-like GTPase signaling, and Domain in Tre-2, BUB2p, and Cdc16p. Probable Rab-GAPs.: W4XPC1_STRPU, W4Y970_STRPU, W4Y971_STRPU, W4Y9U9_STRPU, W4ZDF9_STRPU
Mixed, incl. Rab-GTPase-TBC domain, and Lipocalin-like domain: W4XG68_STRPU, W4XHF4_STRPU, W4XHF5_STRPU, W4XT60_STRPU, W4YN86_STRPU, W4YV38_STRPU, W4Z1A7_STRPU, W4Z608_STRPU, W4ZD06_STRPU, W4ZE67_STRPU, W4ZED9_STRPU, W4ZH85_STRPU, W4ZJ37_STRPU
Rab-GTPase-TBC domain, and Rhodanese-like domain: W4XHF5_STRPU, W4XT60_STRPU, W4ZD06_STRPU, W4ZE67_STRPU, W4ZED9_STRPU, W4ZH85_STRPU
SAGA-type complex, and Zn-finger in ubiquitin-hydrolases and other protein: W4XAH6_STRPU, W4XDE6_STRPU, W4XPI4_STRPU, W4XS74_STRPU, W4XT30_STRPU, W4XXY0_STRPU, W4Y881_STRPU, W4YE17_STRPU, W4YEV0_STRPU, W4YEY7_STRPU, W4YUM1_STRPU, W4YUW4_STRPU, W4Z3R6_STRPU, W4Z7R4_STRPU, W4Z920_STRPU, W4Z997_STRPU, W4ZIN9_STRPU
Lipocalin-like domain, and Regulation of collagen fibril organization: W4XG68_STRPU, W4YV38_STRPU, W4Z1A7_STRPU, W4Z608_STRPU, W4ZJ37_STRPU
Mixed, incl. CDP-diacylglycerol metabolic process, and Acyl chain remodeling of CL: A0A0B4J2V6, W4X9Z5_STRPU, W4XD97_STRPU, W4XDG2_STRPU, W4XH41_STRPU, W4XII5_STRPU, W4XJ22_STRPU, W4XJR5_STRPU, W4XKJ4_STRPU, W4XPL0_STRPU, W4XSJ7_STRPU, W4XSZ7_STRPU, W4XVK9_STRPU, W4XW28_STRPU, W4XW75_STRPU, W4XY46_STRPU, W4XZ25_STRPU, W4Y193_STRPU, W4Y1P2_STRPU, W4Y2T3_STRPU, W4Y2U2_STRPU, W4Y3M4_STRPU, W4Y4H7_STRPU, W4Y4R9_STRPU, W4Y5Q4_STRPU, W4Y6K7_STRPU, W4Y8W2_STRPU, W4YBB2_STRPU, W4YCM7_STRPU, W4YFY4_STRPU, W4YH21_STRPU, W4YJ82_STRPU, W4YJM1_STRPU, W4YK56_STRPU, W4YP01_STRPU, W4YP46_STRPU, W4YQR3_STRPU, W4YR89_STRPU, W4YSS1_STRPU, W4YTE8_STRPU, W4YW83_STRPU, W4YX82_STRPU, W4YZA8_STRPU, W4Z2K6_STRPU, W4Z3F4_STRPU, W4Z3F5_STRPU, W4Z4S1_STRPU, W4Z670_STRPU, W4Z777_STRPU, W4Z8P8_STRPU, W4Z981_STRPU, W4ZEY8_STRPU, W4ZF31_STRPU, W4ZK35_STRPU
CDP-diacylglycerol metabolic process, and Acyl chain remodeling of CL: A0A0B4J2V6, W4X9Z5_STRPU, W4XD97_STRPU, W4XDG2_STRPU, W4XII5_STRPU, W4XJR5_STRPU, W4XPL0_STRPU, W4XSJ7_STRPU, W4XSZ7_STRPU, W4XVK9_STRPU, W4XY46_STRPU, W4Y193_STRPU, W4Y2T3_STRPU, W4Y3M4_STRPU, W4Y4H7_STRPU, W4Y5Q4_STRPU, W4Y6K7_STRPU, W4Y8W2_STRPU, W4YBB2_STRPU, W4YCM7_STRPU, W4YFY4_STRPU, W4YH21_STRPU, W4YJ82_STRPU, W4YJM1_STRPU, W4YK56_STRPU, W4YP46_STRPU, W4YQR3_STRPU, W4YR89_STRPU, W4YTE8_STRPU, W4YW83_STRPU, W4YX82_STRPU, W4YZA8_STRPU, W4Z2K6_STRPU, W4Z3F4_STRPU, W4Z3F5_STRPU, W4Z4S1_STRPU, W4Z981_STRPU, W4ZEY8_STRPU, W4ZF31_STRPU
CDP-diacylglycerol metabolic process, and Acyl chain remodeling of CL: A0A0B4J2V6, W4X9Z5_STRPU, W4XDG2_STRPU, W4XII5_STRPU, W4XJR5_STRPU, W4XSJ7_STRPU, W4XSZ7_STRPU, W4XVK9_STRPU, W4XY46_STRPU, W4Y193_STRPU, W4Y2T3_STRPU, W4Y3M4_STRPU, W4Y5Q4_STRPU, W4Y6K7_STRPU, W4Y8W2_STRPU, W4YBB2_STRPU, W4YCM7_STRPU, W4YFY4_STRPU, W4YH21_STRPU, W4YJ82_STRPU, W4YK56_STRPU, W4YP46_STRPU, W4YQR3_STRPU, W4YR89_STRPU, W4YTE8_STRPU, W4YW83_STRPU, W4YX82_STRPU, W4YZA8_STRPU, W4Z2K6_STRPU, W4Z3F4_STRPU, W4Z3F5_STRPU, W4Z4S1_STRPU, W4ZEY8_STRPU, W4ZF31_STRPU
CDP-diacylglycerol metabolic process, and Cardiolipin biosynthetic process: W4XDG2_STRPU, W4XII5_STRPU, W4XJR5_STRPU, W4XSJ7_STRPU, W4XVK9_STRPU, W4XY46_STRPU, W4Y193_STRPU, W4Y3M4_STRPU, W4Y5Q4_STRPU, W4Y6K7_STRPU, W4Y8W2_STRPU, W4YBB2_STRPU, W4YFY4_STRPU, W4YH21_STRPU, W4YJ82_STRPU, W4YK56_STRPU, W4YP46_STRPU, W4YQR3_STRPU, W4YR89_STRPU, W4YTE8_STRPU, W4YW83_STRPU, W4YX82_STRPU, W4YZA8_STRPU, W4Z2K6_STRPU, W4Z3F4_STRPU, W4Z3F5_STRPU, W4ZF31_STRPU
Phosphate acyltransferases, and Cytidylyltransferase family: W4XDG2_STRPU, W4XII5_STRPU, W4XJR5_STRPU, W4XSJ7_STRPU, W4XVK9_STRPU, W4Y5Q4_STRPU, W4Y6K7_STRPU, W4Y8W2_STRPU, W4YBB2_STRPU, W4YFY4_STRPU, W4YH21_STRPU, W4YJ82_STRPU, W4YK56_STRPU, W4YP46_STRPU, W4YR89_STRPU, W4YTE8_STRPU, W4YW83_STRPU, W4YX82_STRPU, W4YZA8_STRPU, W4Z3F4_STRPU, W4Z3F5_STRPU
Mixed, incl. Cardiolipin biosynthetic process, and Cytidylyltransferase family: W4XII5_STRPU, W4XSJ7_STRPU, W4XVK9_STRPU, W4Y6K7_STRPU, W4Y8W2_STRPU, W4YBB2_STRPU, W4YK56_STRPU, W4YP46_STRPU, W4YR89_STRPU, W4YTE8_STRPU, W4YZA8_STRPU
Cardiolipin biosynthetic process, and Cytidylyltransferase family: W4XVK9_STRPU, W4Y6K7_STRPU, W4YBB2_STRPU, W4YK56_STRPU, W4YP46_STRPU
SAGA complex, and WD40 associated region in TFIID subunit, NTD2 domain: W4XAH6_STRPU, W4XPI4_STRPU, W4XS74_STRPU, W4XXY0_STRPU, W4Y881_STRPU, W4YE17_STRPU, W4YUM1_STRPU, W4YUW4_STRPU, W4Z7R4_STRPU, W4ZIN9_STRPU
glycerol-3-phosphate O-acyltransferase activity, and C-terminal domain of alpha-glycerophosphate oxidase: W4XJR5_STRPU, W4YFY4_STRPU, W4YH21_STRPU, W4YJ82_STRPU, W4Z3F4_STRPU
glycerol-3-phosphate O-acyltransferase activity, and Plasmalogen synthase activity: W4XY46_STRPU, W4Y193_STRPU, W4Y3M4_STRPU, W4YQR3_STRPU, W4Z2K6_STRPU, W4ZF31_STRPU
SAGA complex: W4XPI4_STRPU, W4XS74_STRPU, W4Y881_STRPU, W4YUW4_STRPU, W4ZIN9_STRPU
Phosphatidic acid transfer activity, and Synthesis of PG: A0A0B4J2V6, W4X9Z5_STRPU, W4Y2T3_STRPU, W4YCM7_STRPU, W4ZEY8_STRPU
Mixed, incl. CDP-choline pathway, and Ethanolamine-phosphate cytidylyltransferase activity: W4XH41_STRPU, W4XJ22_STRPU, W4XKJ4_STRPU, W4XZ25_STRPU, W4Y1P2_STRPU, W4Y2U2_STRPU, W4Y4R9_STRPU, W4Z670_STRPU, W4Z777_STRPU, W4Z8P8_STRPU, W4ZK35_STRPU
Ethanolamine-phosphate cytidylyltransferase activity, and CDP-choline pathway: W4XH41_STRPU, W4XJ22_STRPU, W4Y2U2_STRPU, W4Z777_STRPU, W4ZK35_STRPU
Glycerolipid metabolism, and Fatty acid biosynthesis: W4XBC9_STRPU, W4XEF6_STRPU, W4XFP5_STRPU, W4XV74_STRPU, W4Y5X9_STRPU, W4Y9F3_STRPU, W4YAV4_STRPU, W4YE81_STRPU, W4YEC8_STRPU, W4YH29_STRPU, W4YJ91_STRPU, W4YV43_STRPU, W4YZA0_STRPU, W4Z0V4_STRPU, W4Z146_STRPU, W4Z333_STRPU, W4Z496_STRPU, W4Z5S9_STRPU, W4Z5T0_STRPU, W4Z5T5_STRPU, W4Z671_STRPU, W4Z8K4_STRPU, W4Z960_STRPU, W4ZB38_STRPU, W4ZD57_STRPU, W4ZDY0_STRPU, W4ZGA4_STRPU
Glycerolipid metabolism: W4XBC9_STRPU, W4XV74_STRPU, W4Y5X9_STRPU, W4Y9F3_STRPU, W4YE81_STRPU, W4YEC8_STRPU, W4YZA0_STRPU, W4Z0V4_STRPU, W4Z146_STRPU, W4Z333_STRPU, W4Z5S9_STRPU, W4Z5T0_STRPU, W4Z5T5_STRPU, W4Z671_STRPU, W4Z8K4_STRPU, W4Z960_STRPU, W4ZGA4_STRPU
Glycerolipid metabolism: W4XV74_STRPU, W4Y5X9_STRPU, W4YE81_STRPU, W4YEC8_STRPU, W4YZA0_STRPU, W4Z146_STRPU, W4Z333_STRPU, W4Z5S9_STRPU, W4Z671_STRPU, W4Z8K4_STRPU
Phosphatidate phosphatase activity, and Protein-lipid complex assembly: W4Y5X9_STRPU, W4YE81_STRPU, W4Z146_STRPU, W4Z671_STRPU, W4Z8K4_STRPU
O-palmitoyltransferase activity, and Fatty acid biosynthesis: W4YAV4_STRPU, W4YH29_STRPU, W4YJ91_STRPU, W4ZB38_STRPU, W4ZDY0_STRPU
Mixed, incl. Rac protein signal transduction, and Cardiolipin hydrolase activity: W4XSX3_STRPU, W4Y194_STRPU, W4Y2C4_STRPU, W4YAL8_STRPU, W4YIM2_STRPU, W4YJW4_STRPU, W4YTP7_STRPU, W4Z1J0_STRPU, W4Z298_STRPU, W4ZJR1_STRPU
Cardiolipin hydrolase activity, and Phospholipase D. Active site motifs.: W4XSX3_STRPU, W4Y194_STRPU, W4YAL8_STRPU, W4Z1J0_STRPU, W4Z298_STRPU
Mixed, incl. Phosphatidylinositol transfer activity, and Depolymerisation of the Nuclear Lamina: W4XC52_STRPU, W4XGV1_STRPU, W4XIP9_STRPU, W4XK76_STRPU, W4XMA8_STRPU, W4XVI6_STRPU, W4Y148_STRPU, W4Y195_STRPU, W4Y641_STRPU, W4Y6D2_STRPU, W4Y6D3_STRPU, W4Y8G5_STRPU, W4YLF5_STRPU, W4YNV2_STRPU, W4YRQ6_STRPU, W4YUD9_STRPU, W4YVG1_STRPU, W4Z0S6_STRPU, W4Z147_STRPU, W4ZGK7_STRPU
